One subsystem of Path2Models BMID000000141901, a genome-scale metabolic model of Cupriavidus pinatubonensis (strain JMP134 / LMG 1197): 26 reactions and 31 genes.
The model assigns no subsystems; reactions are grouped by the KEGG pathway of their KEGG reaction, so a group may be only a fragment of its pathway. Arrows are two-way because the pipeline did not curate directions.

1. 5,10-Methylenetetrahydrofolate:dUMP C-methyltransferase, EC 2.1.1.45
   (6R)-5,10-methylenetetrahydrofolate + dUMP ⇌ dTMP + dihydrofolate(2-)  (intracellular)
   Genes: Reut_A0915 or MetaCyc_GIW3_922_MONOMER
   KEGG R02101

2. 5,6,7,8-tetrahydrofolate:NAD+ oxidoreductase, EC 1.5.1.3
   H(+) + NADH(2-) + dihydrofolate(2-) ⇌ (6S)-5,6,7,8-tetrahydrofolate + NAD(+)  (intracellular)
   Genes: Reut_A0914
   KEGG R00936

3. dihydrofolate:NAD+ oxidoreductase, EC 1.5.1.3
   H(+) + NADH(2-) + folate ⇌ dihydrofolate(2-) + NAD(+)  (intracellular)
   Genes: Reut_A0914
   KEGG R02235

4. 5,6,7,8-tetrahydrofolate:NADP+ oxidoreductase, EC 1.5.1.3
   H(+) + dihydrofolate(2-) + NADPH ⇌ NADP(+) + (6S)-5,6,7,8-tetrahydrofolate  (intracellular)
   Genes: Reut_A0914 or MetaCyc_GIW3_921_MONOMER
   KEGG R00939

5. dihydrofolate:NADP+ oxidoreductase, EC 1.5.1.3
   H(+) + NADPH + folate ⇌ dihydrofolate(2-) + NADP(+)  (intracellular)
   Genes: Reut_A0914
   KEGG R02236

6. 5-methyltetrahydrofolate:NADP+ oxidoreductase, EC 1.5.1.20, 1.7.99.5
   H(+) + (6R)-5,10-methylenetetrahydrofolate + NADPH ⇌ 5-methyltetrahydrofolate(2-) + NADP(+)  (intracellular)
   Genes: Reut_A0215
   KEGG R01224

7. 5-Methyltetrahydrofolate:L-homocysteine S-methyltransferase, EC 2.1.1.13, 2.1.1.14
   L-methionine zwitterion + (6S)-5,6,7,8-tetrahydrofolate ⇌ homocysteine zwitterion + 5-methyltetrahydrofolate(2-)  (intracellular)
   Genes: Reut_A0118 or Reut_A0119 or Reut_B4245 or MetaCyc_GIW3_118_MONOMER or MetaCyc_GIW3_119_MONOMER
   KEGG R00946

8. 5-methyltetrahydrofolate:NAD+ oxidoreductase, EC 1.5.1.20
   H(+) + NADH(2-) + (6R)-5,10-methylenetetrahydrofolate ⇌ 5-methyltetrahydrofolate(2-) + NAD(+)  (intracellular)
   Genes: Reut_A0215 or MetaCyc_GIW3_215_MONOMER
   KEGG R07168

9. 5-methyltetrahydrofolate:ferredoxin oxidoreductase, EC 1.5.7.1
   2 H(+) + 2 reduced ferredoxin + (6R)-5,10-methylenetetrahydrofolate ⇌ 2 oxidized ferredoxin + 5-methyltetrahydrofolate(2-)  (intracellular)
   Genes: Reut_A0215
   KEGG R01217

10. Trimethylsulfonium:tetrahydrofolate N-methyltransferase, EC 2.1.1.19
   H(+) + 5-methyltetrahydrofolate(2-) + dimethyl sulfide ⇌ trimethylsulfonium + (6S)-5,6,7,8-tetrahydrofolate  (intracellular)
   KEGG R02573

11. 10-Formyltetrahydrofolate:5'-phosphoribosylglycinamide formyltransferase, EC 2.1.2.2
   H(+) + N(2)-formyl-N(1)-(5-phospho-D-ribosyl)glycinamide(2-) + (6S)-5,6,7,8-tetrahydrofolate ⇌ 10-formyltetrahydrofolate(2-) + N(1)-(5-phospho-D-ribosyl)glycinamide(1-)  (intracellular)
   Genes: Reut_A1800 or Reut_A2741 or Reut_A0487 or MetaCyc_GIW3_2788_MONOMER
   KEGG R04325

12. 10-Formyltetrahydrofolate:5'-phosphoribosyl-5-amino-4-imidazolecarboxamide formyltransferase, EC 2.1.2.3
   10-formyltetrahydrofolate(2-) + 5-amino-1-(5-phospho-D-ribosyl)imidazole-4-carboxamide(2-) ⇌ 5-formamido-1-(5-phospho-D-ribosyl)imidazole-4-carboxamide(2-) + (6S)-5,6,7,8-tetrahydrofolate  (intracellular)
   Genes: Reut_A0487 or Reut_A1800 or Reut_A2741 or MetaCyc_GIW3_490_MONOMER
   KEGG R04560

13. 5,10-Methylenetetrahydrofolate:glycine hydroxymethyltransferase, EC 2.1.2.1
   (6R)-5,10-methylenetetrahydrofolate + H2O + glycine ⇌ L-serine + (6S)-5,6,7,8-tetrahydrofolate  (intracellular)
   Genes: Reut_A0790 or Reut_B4822 or Reut_A3329 or Reut_B4806 or MetaCyc_GIW3_4898_MONOMER or MetaCyc_GIW3_795_MONOMER
   KEGG R00945

14. S-aminomethyldihydrolipoylprotein:(6S)-tetrahydrofolate aminomethyltransferase (ammonia-forming), EC 2.1.2.10
   NH4(+) + dihydrolipoylprotein + (6R)-5,10-methylenetetrahydrofolate ⇌ (6S)-5,6,7,8-tetrahydrofolate + S(8)-aminomethyldihydrolipoylprotein  (intracellular)
   Genes: Reut_A3329 or Reut_B4806 or Reut_A0790 or Reut_B4822
   KEGG R04125

15. 10-Formyltetrahydrofolate amidohydrolase, EC 3.5.1.10
   H2O + 10-formyltetrahydrofolate(2-) ⇌ H(+) + formate + (6S)-5,6,7,8-tetrahydrofolate  (intracellular)
   Genes: Reut_A2211 or Reut_B4812 or MetaCyc_GIW3_4888_MONOMER or MetaCyc_GIW3_2244_MONOMER
   KEGG R00944

16. Formate:tetrahydrofolate ligase (ADP-forming), EC 3.5.4.9, 6.3.4.3
   ATP + formate + (6S)-5,6,7,8-tetrahydrofolate ⇌ 10-formyltetrahydrofolate(2-) + ADP + phosphate  (intracellular)
   Genes: Reut_A0487 or Reut_A1800 or Reut_A2741 or MetaCyc_GIW3_1312_MONOMER
   KEGG R00943

17. 5,10-Methenyltetrahydrofolate 5-hydrolase (decyclizing), EC 3.5.4.9, 6.3.4.3
   H2O + (6R)-5,10-methenyltetrahydrofolate ⇌ H(+) + 10-formyltetrahydrofolate(2-)  (intracellular)
   Genes: Reut_A1299 or MetaCyc_GIW3_1312_MONOMER
   KEGG R01655

18. 10-Formyltetrahydrofolate:L-methionyl-tRNA N-formyltransferase, EC 2.1.2.9
   (6S)-5,6,7,8-tetrahydrofolate + N-formylmethionyl-tRNA(fMet) ⇌ 10-formyltetrahydrofolate(2-) + Met-tRNA(Met)  (intracellular)
   Genes: Reut_A3407 or Reut_B3975
   KEGG R03940

19. R04326, EC 2.1.2.2
   H2O + N(1)-(5-phospho-D-ribosyl)glycinamide(1-) + (6R)-5,10-methenyltetrahydrofolate ⇌ 2 H(+) + N(2)-formyl-N(1)-(5-phospho-D-ribosyl)glycinamide(2-) + (6S)-5,6,7,8-tetrahydrofolate  (intracellular)
   Genes: Reut_A1800 or Reut_A2741
   KEGG R04326

20. 5,6,7,8-tetrahydrofolate:NAD+ oxidoreductase, EC 1.5.1.3
   2 H(+) + 2 NADH(2-) + folate ⇌ (6S)-5,6,7,8-tetrahydrofolate + 2 NAD(+)  (intracellular)
   Genes: Reut_A0914
   KEGG R00937

21. 5,10-methylenetetrahydrofolate:NAD+ oxidoreductase, EC 1.5.1.15, 1.5.1.5
   (6R)-5,10-methylenetetrahydrofolate + NAD(+) ⇌ NADH(2-) + (6R)-5,10-methenyltetrahydrofolate  (intracellular)
   Genes: Reut_A1299 or MetaCyc_GIW3_1312_MONOMER
   KEGG R01218

22. 5,10-methylenetetrahydrofolate:NADP+ oxidoreductase, EC 1.5.1.5
   (6R)-5,10-methylenetetrahydrofolate + NADP(+) ⇌ (6R)-5,10-methenyltetrahydrofolate + NADPH  (intracellular)
   Genes: Reut_A1299 or MetaCyc_GIW3_1312_MONOMER
   KEGG R01220

23. S-Aminomethyldihydrolipoylprotein:(6S)-tetrahydrofolate aminomethyltransferase (ammonia-forming), EC 2.1.2.10
   H2O + (6R)-5,10-methenyltetrahydrofolate ⇌ H(+) + 5-Formyltetrahydrofolate  (intracellular)
   Genes: Reut_A3329 or Reut_B4806
   KEGG R02300

24. 5,6,7,8-tetrahydrofolate:NADP+ oxidoreductase, EC 1.5.1.3
   2 H(+) + 2 NADPH + folate ⇌ 2 NADP(+) + (6S)-5,6,7,8-tetrahydrofolate  (intracellular)
   Genes: Reut_A0914
   KEGG R00940

25. 5-Formiminotetrahydrofolate:L-glutamate N-formiminotransferase, EC 2.1.2.5, 4.3.1.4
   L-glutamate + 5-formimidoyltetrahydrofolate(2-) ⇌ N-formimidoyl-L-glutamate(1-) + (6S)-5,6,7,8-tetrahydrofolate  (intracellular)
   Genes: Reut_A1591
   KEGG R02287

26. 5,10-Methylenetetrahydrofolate:D-alanine 2-hydroxymethyltransferase, EC 2.1.2.7
   D-alanine zwitterion + (6R)-5,10-methylenetetrahydrofolate + H2O ⇌ 2-methylserine zwitterion + (6S)-5,6,7,8-tetrahydrofolate  (intracellular)
   Genes: Reut_A0790 or Reut_A3329 or Reut_B4806 or Reut_B4822
   KEGG R01225

Subsystem: One carbon pool by folate